Organism: Glycine max
Source: MapMan bin assignment (PLAZA 5.0)

Genes assigned to this bin (4):
- LOC100808923 (histone-lysine N-methyltransferase ATX2)
- LOC100784565 (uncharacterized LOC100784565)
- LOC100808347 (lysine-rich arabinogalactan protein 18)
- LOC100813994 (lysine-rich arabinogalactan protein 18)

MapMan bin: Cell wall organisation > cell wall proteins > hydroxyproline-rich glycoprotein activities > arabinogalactan-protein activities > lysine-rich arabinogalactan protein
Identifier: 21.4.1.1.2
Parent bin: Cell wall organisation > cell wall proteins > hydroxyproline-rich glycoprotein activities > arabinogalactan-protein activities
